Hopanoid biosynthesis in Terriglobus saanensis SP1PR4

Class: Secondary metabolite biosynthesis. Proteins placed by automatic annotation (unreviewed entries).

Other members. Genes: AciPR4_1994 (E8V785)
